Pyridoxal 5'-phosphate biosynthesis in Thermosediminibacter litoriperuensis

Class: Cofactor biosynthesis. Proteins placed by automatic annotation (unreviewed entries).

Member: pyridoxal 5'-phosphate synthase (glutamine hydrolyzing) (EC 4.3.3.6). Genes: pdxS (LZ11_00785, A0A5S5AXB4)
  aldehydo-D-ribose 5-phosphate + D-glyceraldehyde 3-phosphate + L-glutamine = pyridoxal 5'-phosphate + L-glutamate + phosphate + 3 H2O + H(+) [RHEA:31507]
Member: pyridoxal 5'-phosphate synthase (glutamine hydrolyzing) (EC 4.3.3.6); glutaminase (EC 3.5.1.2). Genes: pdxT (LZ11_00786, A0A5S5AVV1)
  aldehydo-D-ribose 5-phosphate + D-glyceraldehyde 3-phosphate + L-glutamine = pyridoxal 5'-phosphate + L-glutamate + phosphate + 3 H2O + H(+) [RHEA:31507]
  L-glutamine + H2O = L-glutamate + NH4(+) [RHEA:15889]
